EMBL GEMs Porphyrobacter colymbi JCM 18338: Aromatic Compound degradation
Organism: Porphyrobacter colymbi JCM 18338
10 reactions and 3 genes.
The model file names no subsystems; reactions are grouped by the subsystem or pathway that their identifiers have in BiGG, VMH, KEGG or MetaCyc, so a group may be only a fragment of its pathway.

1. 3-hydroxypimeloyl-CoA dehydrogenase (3HOPCD), EC 1.1.1.35
   NAD+ + 3-Hydroxypimelyl-CoA <=> H+ + NADH + 3-Oxopimeloyl-CoA  (cytosol)
   Genes: WP_086737402.1

2. Oxopimelylcoa:glutarylcoa acyltransferase (OGCOAAT), EC 2.3.1.16
   CoA + 3-Oxopimeloyl-CoA <=> Acetyl-CoA + 5 H+ + Glutaryl-CoA  (cytosol)
   Genes: WP_086737991.1

3. Benzoylsuccinyl-CoA thiolase (BSCT)
   CoA + 4 H+ + O-Succinylbenzoyl-CoA <=> Succinyl-CoA + Benzoyl-CoA  (cytosol)

4. BenzoylCoA reductase (Ech associated, periplasm) 6 protons (BCR6pp)
   6 H+ [periplasm] + Benzoyl-CoA [cytosol] + Ferredoxin (reduced form 4:2) [cytosol] <=> 4 H+ [cytosol] + Cyclohexa-1,5-dienecarbonyl-CoA [cytosol] + Ferredoxin (oxidized form 4:2) [cytosol]

5. Cyclohexa-1,5-dienecarbonyl-CoA hydro-lyase (CHDCCH), EC 4.2.1.100
   H2O + Cyclohexa-1,5-dienecarbonyl-CoA <=> 6-Hydroxycyclohex-1-ene-1-carboxyl-CoA  (cytosol)

6. 6-hydroxycyclohex-1-ene-1-carbonyl CoA dehydrogenase (HOCCD), EC 1.1.1.368
   NAD+ + 6-Hydroxycyclohex-1-ene-1-carboxyl-CoA <=> 5 H+ + NADH + 6-oxocyclohex-1-ene-1-carboxyl-CoA  (cytosol)

7. Benzaldehyde dehydrogenase (BZDH), EC 1.2.1.29
   H2O + NAD+ + Benzaldehyde => 2 H+ + NADH + Benzoate  (cytosol)
   Genes: WP_086736139.1

8. P-cresol transport vis diffusion (extra-organism to periplasm) (CREStex)
   P-Cresol [periplasm] <=> P-Cresol [extracellular space]

9. 6-oxo-cyclohex-1-ene-carbonyl-CoA hydrolase (OCHCCH), EC 3.7.1.21
   3-Hydroxypimelyl-CoA => 4 H+ + 2 H2O + 6-oxocyclohex-1-ene-1-carboxyl-CoA  (cytosol)

10. VNDH 2 (VNDH_2), EC 1.2.1.64
   H2O + NAD+ + 4-Hydroxybenzaldehyde => 4-Hydroxybenzoate + 2 H+ + NADH  (cytosol)
   Genes: WP_086736139.1

Genes: WP_086737402.1, WP_086736139.1, WP_086737991.1